Glutathione biosynthesis in Globisporangium ultimum DAOM BR144

Class: Sulfur metabolism. Proteins placed by automatic annotation (unreviewed entries).

Sub-pathway: glutathione from L-cysteine and L-glutamate
Step 1 of 2: glutamate--cysteine ligase (EC 6.3.2.2). Genes: PYU1_G011513 (K3X2U0)
  L-cysteine + L-glutamate + ATP = gamma-L-glutamyl-L-cysteine + ADP + phosphate + H(+) [RHEA:13285]
Step 2 of 2: glutathione synthase (EC 6.3.2.3). Genes: PYU1_G013366 (K3X846)
  gamma-L-glutamyl-L-cysteine + glycine + ATP = glutathione + ADP + phosphate + H(+) [RHEA:13557]
